# Valine, leucine and isoleucine biosynthesis - Cutaneotrichosporon cavernicola
KEGG pathway ccac00290
Organism: Cutaneotrichosporon cavernicola (Eukaryotes > Fungi > Basidiomycetes > Tremellomycetes)
Genes are placed on KEGG's reference pathway by orthology. The organism may not use every step.
Class: Metabolism > Amino acid metabolism

## Valine/isoleucine biosynthesis, pyruvate => valine / 2-oxobutanoate => isoleucine (module M00019, complete in this genome)
1) Pyruvate => (S)-2-Acetolactate. (S)-2-Acetolactate + CO2 <=> 2 Pyruvate (R00226, EC 2.2.1.6). Catalysed by acetolactate synthase I/II/III large subunit: CcaverHIS019_0600170 (CcaHIS019_0600170), ILV2 (CcaHIS019_0601140); acetolactate synthase I/III small subunit: ILV6 (CcaHIS019_0603380).
2) (S)-2-Acetolactate <=> 3-Hydroxy-3-methyl-2-oxobutanoic acid (R05071, EC 1.1.1.86). Catalysed by ketol-acid reductoisomerase: ILV5 (CcaHIS019_0409490).
3) 3-Hydroxy-3-methyl-2-oxobutanoic acid <=> (R)-2,3-Dihydroxy-3-methylbutanoate. (R)-2,3-Dihydroxy-3-methylbutanoate + NADP+ <=> 3-Hydroxy-3-methyl-2-oxobutanoic acid + NADPH + H+ (R04440, EC 1.1.1.86). Catalysed by ketol-acid reductoisomerase: ILV5.
  Alternative to steps 2-3: (S)-2-Acetolactate => (R)-2,3-Dihydroxy-3-methylbutanoate. (R)-2,3-Dihydroxy-3-methylbutanoate + NADP+ <=> (S)-2-Acetolactate + NADPH + H+ (R04439, EC 1.1.1.86). Catalysed by ketol-acid reductoisomerase: ILV5.
4) (R)-2,3-Dihydroxy-3-methylbutanoate => 3-Methyl-2-oxobutanoic acid. (R)-2,3-Dihydroxy-3-methylbutanoate <=> 3-Methyl-2-oxobutanoic acid + H2O (R04441, EC 4.2.1.9). Catalysed by dihydroxy-acid dehydratase: ILV3 (CcaHIS019_0106860).
5) 3-Methyl-2-oxobutanoic acid => L-Valine. L-Valine + 2-Oxoglutarate <=> 3-Methyl-2-oxobutanoic acid + L-Glutamate (R01214, EC 2.6.1.42). Catalysed by branched-chain amino acid aminotransferase: BAT2 (CcaHIS019_0101710), BAT2 (CcaHIS019_0404100).
6) New starting compound: 2-Oxobutanoate => (S)-2-Aceto-2-hydroxybutanoate. Pyruvate + 2-Oxobutanoate <=> (S)-2-Aceto-2-hydroxybutanoate + CO2 (R08648, EC 2.2.1.6). Catalysed by acetolactate synthase I/II/III large subunit: CcaverHIS019_0600170, ILV2; acetolactate synthase I/III small subunit: ILV6.
7) (S)-2-Aceto-2-hydroxybutanoate <=> (R)-3-Hydroxy-3-methyl-2-oxopentanoate (R05069, EC 1.1.1.86). Catalysed by ketol-acid reductoisomerase: ILV5.
8) (R)-3-Hydroxy-3-methyl-2-oxopentanoate <=> (R)-2,3-Dihydroxy-3-methylpentanoate. (R)-2,3-Dihydroxy-3-methylpentanoate + NADP+ <=> (R)-3-Hydroxy-3-methyl-2-oxopentanoate + NADPH + H+ (R05068, EC 1.1.1.86). Catalysed by ketol-acid reductoisomerase: ILV5.
9) (R)-2,3-Dihydroxy-3-methylpentanoate => (S)-3-Methyl-2-oxopentanoic acid. (R)-2,3-Dihydroxy-3-methylpentanoate <=> (S)-3-Methyl-2-oxopentanoic acid + H2O (R05070, EC 4.2.1.9). Catalysed by dihydroxy-acid dehydratase: ILV3.
10) (S)-3-Methyl-2-oxopentanoic acid => L-Isoleucine. L-Isoleucine + 2-Oxoglutarate <=> (S)-3-Methyl-2-oxopentanoic acid + L-Glutamate (R02199, EC 2.6.1.42). Catalysed by branched-chain amino acid aminotransferase: BAT2.

## Leucine biosynthesis, 2-oxoisovalerate => 2-oxoisocaproate (module M00432, complete in this genome)
1) 3-Methyl-2-oxobutanoic acid + Acetyl-CoA => alpha-Isopropylmalate. alpha-Isopropylmalate + CoA <=> Acetyl-CoA + 3-Methyl-2-oxobutanoic acid + H2O (R01213, EC 2.3.3.13). Catalysed by 2-isopropylmalate synthase: LEU4 (CcaHIS019_0106550).
2) alpha-Isopropylmalate <=> (2R,3S)-3-Isopropylmalate. alpha-Isopropylmalate <=> 2-Isopropylmaleate + H2O (R03968, EC 4.2.1.33). Catalysed by 3-isopropylmalate dehydratase: LEU1 (CcaHIS019_0106750). Then: (2R,3S)-3-Isopropylmalate <=> 2-Isopropylmaleate + H2O (R04001, EC 4.2.1.33). Catalysed by 3-isopropylmalate dehydratase: LEU1.
3) (2R,3S)-3-Isopropylmalate => 4-Methyl-2-oxopentanoate. (2R,3S)-3-Isopropylmalate + NAD+ <=> (2S)-2-Isopropyl-3-oxosuccinate + NADH + H+ (R04426, EC 1.1.1.85). Catalysed by 3-isopropylmalate dehydrogenase: LEU2 (CcaHIS019_0203460). Then: 4-Methyl-2-oxopentanoate + CO2 <=> (2S)-2-Isopropyl-3-oxosuccinate (R01652). Non-enzymatic.

## Further reactions
  L-Threonine => 2-Oxobutanoate. L-Threonine <=> 2-Oxobutanoate + Ammonia (R00996, EC 4.3.1.19). Catalysed by threonine dehydratase: ILV1 (CcaHIS019_0403280).
  D-erythro-3-Methylmalate => 2-Oxobutanoate. 2-Oxobutanoate + CO2 + NADH + H+ <=> D-erythro-3-Methylmalate + NAD+ (R00994, EC 1.1.1.85). Catalysed by 3-isopropylmalate dehydrogenase: LEU2.
  L-Leucine <=> 4-Methyl-2-oxopentanoate. L-Leucine + 2-Oxoglutarate <=> 4-Methyl-2-oxopentanoate + L-Glutamate (R01090, EC 2.6.1.42). Catalysed by branched-chain amino acid aminotransferase: BAT2.

## Modules complete in this genome
  Valine/isoleucine biosynthesis, pyruvate => valine / 2-oxobutanoate => isoleucine (M00019)
  Isoleucine biosynthesis, threonine => 2-oxobutanoate => isoleucine (M00570)
  Leucine biosynthesis, 2-oxoisovalerate => 2-oxoisocaproate (M00432)
